MapMan bin: Amino acid metabolism > biosynthesis > aspartate family > asparagine > asparagine aminotransaminase
Species: Sorghum bicolor
Database: MapMan bin assignment (PLAZA 5.0)
Identifier: 4.1.2.1.3
Parent bin: Amino acid metabolism > biosynthesis > aspartate family > asparagine

Genes assigned to this bin (1):
- LOC8055196 (serine--glyoxylate aminotransferase)
